L-alanine degradation via dehydrogenase pathway in Algoriphagus hitonicola

Class: Amino-acid degradation. Proteins placed by automatic annotation (unreviewed entries).

Sub-pathway: NH(3) and pyruvate from L-alanine
Step 1 of 1: alanine dehydrogenase (EC 1.4.1.1). Genes: SAMN04487988_11475 (A0A1I2WZL8)
  L-alanine + NAD(+) + H2O = pyruvate + NH4(+) + NADH + H(+) [RHEA:18405]
